L-arabinan degradation in Alectoria fallacina

Class: Glycan metabolism. Proteins placed by automatic annotation (unreviewed entries).

Other members. Genes: ALECFALPRED_003143 (A0A8H3FGE3)
